Cellular respiration > oxidative phosphorylation > cytochrome c oxidase complex > accessory assembly components > component COX14
Asparagus officinalis, MapMan bin assignment (PLAZA 5.0)

Identifier: 2.4.5.2.2
Parent bin: Cellular respiration > oxidative phosphorylation > cytochrome c oxidase complex > accessory assembly components

Genes assigned to this bin (1):
- evm.TU.AsparagusV1_05.3173.V1.1
